Organism: Fragaria vesca
Source: MapMan bin assignment (PLAZA 5.0)

Genes assigned to this bin (5):
FvH4_7g25682, FvH4_7g27351, FvH4_7g27370, FvH4_7g27643, FvH4_7g27644

MapMan bin: Cell cycle organisation > mitosis and meiosis > chromatin condensation > condensin I/II complex > component CAP-E2/SMC2
Identifier: 13.3.1.1.2
Parent bin: Cell cycle organisation > mitosis and meiosis > chromatin condensation > condensin I/II complex
